# Aminobenzoate degradation - Thermococcus thioreducens
KEGG pathway ttd00627
Organism: Thermococcus thioreducens (Prokaryotes > Archaea > Methanobacteriota > Thermococcus)
The steps and any description are KEGG's general ones. This genome's genes are matched to them by orthology.
Only part of this genome's gene assignments is listed here.
Class: Metabolism > Xenobiotics biodegradation and metabolism

Reactions:
- Benzoyl phosphate => Benzoate. Benzoyl phosphate + H2O <=> Benzoate + Orthophosphate (R01421, EC 3.6.1.7). Catalysed by acylphosphatase: A3L14_10660.
- Phenol => 4-Hydroxybenzoate. 4-Hydroxybenzoate <=> Phenol + CO2 (R01238, EC 4.1.1.61). Catalysed by flavin prenyltransferase: A3L14_05935.
